Organism: Homo sapiens

Components:
1. AXIN1 (Axin-1, UniProt O15169)
2. FRAT2 (GSK-3-binding protein FRAT2, UniProt O75474)
3. GSK3A (Glycogen synthase kinase-3 alpha, UniProt P49840)
4. GSK3B (Glycogen synthase kinase-3 beta, UniProt P49841)
5. RCAN1 (Calcipressin-1, UniProt P53805)
6. FRAT1 (Proto-oncogene FRAT1, UniProt Q92837)
7. RILPL2 (RILP-like protein 2, UniProt Q969X0)
8. CATSPER2 (Cation channel sperm-associated protein 2, UniProt Q96P56)
9. GSKIP (GSK3B-interacting protein, UniProt Q9P0R6)
10. AXIN2 (Axin-2, UniProt Q9Y2T1)

hu.MAP: huMAP3_11257.1
Evidence: machine learning method evidence used in automatic assertion (ECO:0008004)

Complex: Predicted complex AXIN1-AXIN2-CATSPER2-FRAT1 and others
Complex Portal accession: CPX-16629